# Streptomycin biosynthesis - Gemmata massiliana
KEGG pathway gms00521
Organism: Gemmata massiliana (Prokaryotes > Bacteria > Planctomycetota > Gemmata)
Genes are placed on KEGG's reference pathway by orthology. The organism may not use every step.
Class: Metabolism > Biosynthesis of other secondary metabolites

Streptomycin is an aminocyclitol-aminoglycoside antibiotic produced by Streptomyces griseus. Streptomycin consists of aminocyclitol (streptidine), 6-deoxyhexose (streptose), and N-methyl-L-glucosamine moieties, which are formed by independent biosynthetic pathways. All of the moieties are derived from D-glucose. The streptidine moiety is synthesized via myo-inositol, which is then oxidized at C-1 and transaminated to give scyllo-inosamine. After phosphorylation, the compound is transamidinated by arginine. The same procedure is repeated at the C-3 position. The streptose moiety is made from D-glucose via a dTDP-glucose pathway. The exact biosynthetic route for the N-methyl-L-glucosamine moiety is unknown, though the biosynthetic gene cluster have been proposed.

dTDP-L-Rha biosynthesis, Glc-1P => dTDP-L-Rha (module M00793, complete in this genome)
(1) D-Glucose 1-phosphate => dTDP-glucose. dTTP + D-Glucose 1-phosphate <=> Diphosphate + dTDP-glucose (R02328, EC 2.7.7.24). Catalysed by glucose-1-phosphate thymidylyltransferase: SOIL9_82930.
(2) dTDP-glucose => dTDP-4-oxo-6-deoxy-D-glucose. dTDP-glucose <=> dTDP-4-oxo-6-deoxy-D-glucose + H2O (R06513, EC 4.2.1.46). Catalysed by dTDP-glucose 4,6-dehydratase: SOIL9_38270, SOIL9_72580, SOIL9_82940.
(3) dTDP-4-oxo-6-deoxy-D-glucose <=> dTDP-4-dehydro-beta-L-rhamnose (R06514, EC 5.1.3.13). Catalysed by dTDP-4-dehydrorhamnose 3,5-epimerase: SOIL9_26660, SOIL9_49970.
(4) dTDP-4-dehydro-beta-L-rhamnose => dTDP-L-rhamnose. dTDP-L-rhamnose + NADP+ <=> dTDP-4-dehydro-beta-L-rhamnose + NADPH + H+ (R02777, EC 1.1.1.133). Catalysed by dTDP-4-dehydrorhamnose reductase: SOIL9_41760.

Further reactions
- D-Glucose 1-phosphate <=> D-Glucose 6-phosphate (R08639, EC 5.4.2.2). Catalysed by phosphoglucomutase: SOIL9_08810, SOIL9_23680, SOIL9_27840.
- D-Glucose 6-phosphate <=> 1D-myo-Inositol 3-phosphate (R07324, EC 5.5.1.4). Catalysed by myo-inositol-1-phosphate synthase: SOIL9_06780.
- 1D-myo-Inositol 3-phosphate => myo-Inositol. 1D-myo-Inositol 3-phosphate + H2O <=> myo-Inositol + Orthophosphate (R01187, EC 3.1.3.25). Catalysed by myo-inositol-1(or 4)-monophosphatase: SOIL9_66500.
- D-Glucose => D-Glucose 6-phosphate. ATP + D-Glucose <=> ADP + D-Glucose 6-phosphate (R00299, EC 2.7.1.2). Catalysed by glucokinase: SOIL9_18500, SOIL9_18530, SOIL9_83660.

Compounds on the reference map, across all species
D-Glucose; D-Glucose 6-phosphate; D-Glucose 1-phosphate; myo-Inositol; Streptomycin; dTDP-4-dehydro-beta-L-rhamnose; 2,4,6/3,5-Pentahydroxycyclohexanone; dTDP-glucose; Streptidine 6-phosphate; Streptomycin 6-phosphate; 1-Amino-1-deoxy-scyllo-inositol; Dihydrostreptomycin 6-phosphate; 1-Amino-1-deoxy-scyllo-inositol 4-phosphate; 1-Guanidino-1-deoxy-scyllo-inositol 4-phosphate; 1D-1-Guanidino-3-amino-1,3-dideoxy-scyllo-inositol; dTDP-L-rhamnose; dTDP-L-dihydrostreptose; 1D-myo-Inositol 3-phosphate; 1-Guanidino-1-deoxy-scyllo-inositol; 1D-1-Guanidino-1-deoxy-3-dehydro-scyllo-inositol; O-(1->4)-alpha-L-Dihydrostreptosyl-streptidine 6-phosphate; NDP-N-methyl-L-glucosamine; N1-Amidinostreptamine 6-phosphate; dTDP-4-oxo-6-deoxy-D-glucose

Modules complete in this genome
- dTDP-L-Rha biosynthesis, Glc-1P => dTDP-L-Rha (M00793)

Related pathways
- Polyketide sugar unit biosynthesis
